Organism: Aureliella helgolandensis. Proteins placed by automatic annotation (unreviewed entries).

Other members. Genes: Q31a_09760 (A0A518G298), shc_1 (Q31a_22040, A0A518G5Q0)

Pathway: hopanoid biosynthesis (secondary metabolite biosynthesis) in Aureliella helgolandensis.
